Pathway: Oxidative phosphorylation - Pseudoalteromonas espejiana
KEGG pathway pea00190
Organism: Pseudoalteromonas espejiana (Prokaryotes > Bacteria > other Gammaproteobacteria > Pseudoalteromonas)
Genes are placed on KEGG's reference pathway by orthology. The organism may not use every step.
Class: Metabolism > Energy metabolism

Reactions
* Succinate + Quinone => Fumarate + Hydroquinone. Quinone + Succinate <=> Hydroquinone + Fumarate (R02164, EC 1.3.5.1). Catalysed by succinate dehydrogenase flavoprotein subunit: sdhA (PESP_a2065); succinate dehydrogenase iron-sulfur subunit: sdhB (PESP_a2064); succinate dehydrogenase cytochrome b subunit: sdhC (PESP_a2067); succinate dehydrogenase membrane anchor subunit: sdhD (PESP_a2066).

Other genes on the map
* ndh (PESP_b0239): NADH dehydrogenase [K03885; EC 1.6.5.9]
* petA (PESP_a3326): ubiquinol-cytochrome c reductase iron-sulfur subunit [K00411; EC 7.1.1.8]
* petB (PESP_a3325): ubiquinol-cytochrome c reductase cytochrome b subunit [K00412]
* petC (PESP_a3324): ubiquinol-cytochrome c reductase cytochrome c1 subunit [K00413]
* cyoE (PESP_a1066): protoheme IX farnesyltransferase [K02257; EC 2.5.1.141]
* cyoE (PESP_a3671): protoheme IX farnesyltransferase [K02257; EC 2.5.1.141]
* cyoD (PESP_a1065): cytochrome o ubiquinol oxidase operon protein cyoD [K02300]
* coxC (PESP_a3677): cytochrome c oxidase subunit III [K02276; EC 7.1.1.9]
* coxA (PESP_a3680): cytochrome c oxidase subunit I [K02274; EC 7.1.1.9]
* coxB (PESP_a3681): cytochrome c oxidase subunit II [K02275; EC 7.1.1.9]
* PESP_a3678: cytochrome c oxidase assembly protein subunit 11 [K02258]
* PESP_a3672: cytochrome c oxidase assembly protein subunit 15 [K02259; EC 1.17.99.9]
* ccoN (PESP_a1548): cytochrome c oxidase cbb3-type subunit I [K00404; EC 7.1.1.9]
* ccoO (PESP_a1547): cytochrome c oxidase cbb3-type subunit II [K00405]
* ccoQ (PESP_a1546): cytochrome c oxidase cbb3-type subunit IV [K00407]
* ccoP (PESP_a1545): cytochrome c oxidase cbb3-type subunit III [K00406]
* cyoC (PESP_a1064): cytochrome o ubiquinol oxidase subunit III [K02299]
* cyoB (PESP_a1063): cytochrome o ubiquinol oxidase subunit I [K02298; EC 7.1.1.3]
* cyoA (PESP_a1062): cytochrome o ubiquinol oxidase subunit II [K02297; EC 7.1.1.3]
* cydA (PESP_a2634): cytochrome d ubiquinol oxidase subunit I [K00425; EC 7.1.1.7]
* cydB (PESP_a2635): cytochrome d ubiquinol oxidase subunit II [K00426; EC 7.1.1.7]
* PESP_a2636: hypothetical protein [K00424; EC 7.1.1.7]
* atpA (PESP_a3879): F-type H+-transporting ATPase subunit alpha [K02111; EC 7.1.2.2, 7.2.2.1]
* atpD (PESP_a3877): F-type H+-transporting ATPase subunit beta [K02112; EC 7.1.2.2, 7.2.2.1]
* atpG (PESP_a3878): F-type H+-transporting ATPase subunit gamma [K02115]
* atpH (PESP_a3880): F-type H+-transporting ATPase subunit delta [K02113]
* atpC (PESP_a3876): F-type H+-transporting ATPase subunit epsilon [K02114]
* atpB (PESP_a3882): F-type H+-transporting ATPase subunit a [K02108]
* atpF (PESP_a3881): F-type H+-transporting ATPase subunit b [K02109]
* ppaC (PESP_a0540): manganese-dependent inorganic pyrophosphatase [K15986; EC 3.6.1.1]
* ppk (PESP_a3497): polyphosphate kinase [K00937; EC 2.7.4.1]

Modules complete in this genome
* Cytochrome c oxidase, cbb3-type (M00156)
* Cytochrome bd ubiquinol oxidase (M00153)
* Succinate dehydrogenase, prokaryotes (M00149)
* Cytochrome bc1 complex respiratory unit (M00151)
* Cytochrome c oxidase, prokaryotes (M00155)
* Cytochrome o ubiquinol oxidase (M00417)
